Organism: Zea mays NC358
Source: MaizeGDB_E2P2_NC358 E2P2 pathway table (computationally predicted pathway/genome database)

Reactions in order:
1. glutathione => 5-oxo-L-proline + L-cysteinylglycine
   no enzyme is linked to this step in the database
   follows step 5
2. L-cysteinylglycine + H2O => L-cysteine + glycine (EC 3.4.13.18)
   no enzyme is linked to this step in the database
3. 5-oxo-L-proline + 2 H2O + ATP => H+ + L-glutamate + phosphate + ADP (EC 3.5.2.9)
   enzyme: 5-oxoprolinase (ATP-hydrolyzing), encoded by Zm00037ab021290
   follows step 1, 7
4. L-glutamate + L-cysteine + ATP => γ-L-glutamyl-L-cysteine + ADP + phosphate + H+ (EC 6.3.2.2)
   enzyme: glutamate--cysteine ligase, encoded by Zm00037ab207340, Zm00037ab238600, Zm00037ab269320, Zm00037ab359230
   follows step 2
5. glycine + γ-L-glutamyl-L-cysteine + ATP => glutathione + ADP + phosphate + H+ (EC 6.3.2.3)
   enzyme: glutathione synthase, encoded by Zm00037ab115350, Zm00037ab115360, Zm00037ab115410, Zm00037ab115450, Zm00037ab115470, Zm00037ab115480, Zm00037ab115510, Zm00037ab115520, Zm00037ab115560, Zm00037ab126890, Zm00037ab138330, Zm00037ab261410, Zm00037ab398910
6. glutathione => γ-L-glutamyl-L-cysteine
   no enzyme is linked to this step in the database
7. γ-L-glutamyl-L-cysteine => 5-oxo-L-proline
   no enzyme is linked to this step in the database

Genes (18): Zm00037ab021290, Zm00037ab207340, Zm00037ab238600, Zm00037ab269320, Zm00037ab359230, Zm00037ab115350, Zm00037ab115360, Zm00037ab115410, Zm00037ab115450, Zm00037ab115470, Zm00037ab115480, Zm00037ab115510, Zm00037ab115520, Zm00037ab115560, Zm00037ab126890, Zm00037ab138330, Zm00037ab261410, Zm00037ab398910

Pathway name: γ-glutamyl cycle (plant pathway)

Identifier: PWYQT-4470
Synonyms: glutathione metabolism; GSH metabolism
Pathway class: γ-Glutamyl Cycles
Linked pathways: glutathione -> glutathione biosynthesis
Evidence in the reference record: experimental
References: PMID 16660609, 7937837, 1112810, 18768907

Summary (from the reference record of this pathway):
General background: Glutathione plays many important roles in plants. It helps maintain redox homeostasis, protects against photosynthetically-generated hydrogen peroxide, aids in the sequestration of xenobiotics and heavy metals, participates in cell cycle regulation, and contributes to the amino acid pools [PMID 18768907]. There is evidence that plants and animals share many similar enzymes involved in glutathione metabolism, however, they appear to employ these enzymes differently [PMID 18768907].

About the pathway: This pathway was identified in plants many years after the discovery of the γ-glutamyl cycle pathway. There are a few important differences that distinguish this pathway. First of all, it appears to occur within the cell and may not require the import of compounds from the extracellular space. Second, the γ-glutamyl cyclotransferase(s) in the plant pathway seem to act directly on glutathione, γ-glutamylcysteine, or other γ-glutamyl conjugates, so it does not require the activity of γ-glutamyl transpeptidases [PMID 18768907]. Glutathione is likely to be the primary target of GGC activity in Arabidopsis because γ-glutamylcysteine is present at much lower levels in cells and its concentration does not seem to strongly affect 5OP synthesis [PMID 18768907].

Many of the later steps of the pathway are conserved between the γ-glutamyl cycle variant and this pathway.

First, 5-oxoprolinase (5OPase) produces 5-oxoproline [PMID 18768907]. Similar experiments from other plants also confirm the presence of these enzymatic activities [PMID 7445678] [PMID 16660609] [PMID 11302195]. The final steps to close the cycle are carried out by glutamate-cysteine ligase and glutathione-synthase. The formation of the amide linkage between cysteine and glutamate is catalyzed by the glutamate-cysteine ligase; the reaction has been regarded as rate-limiting step in the formation of glutathione and was characterized in Arabidopsis thaliana [PMID 1112810] [PMID 7937837]. Glutathione synthetase is a physiological dimer and catalyzes the ATP-dependent conversion of L-γ-glutamylcysteine to glutathione. The enzyme has been found and characterized in Arabidopsis confirming its molecular function by recombinant expressed protein and functional complementation of glutathione synthase deficient heterologous organisms [PMID 8612643] [PMID 8914526] [PMID 15302873].

Interestingly, this pathway, and more specifically, 5OP, may be a significant contributor to glutamate pools in the leaves, flowers, and siliques (but not roots) of Arabidopsis plants [PMID 18768907].
